Wybutosine-tRNA(Phe) biosynthesis in Oreochromis aureus

Class: tRNA modification. Proteins placed by automatic annotation (unreviewed entries).

Member: tRNA 4-demethylwyosine synthase (AdoMet-dependent) (EC 4.1.3.44). Genes: tyw1 (A0A668UX57)
  N(1)-methylguanosine(37) in tRNA(Phe) + pyruvate + S-adenosyl-L-methionine = 4-demethylwyosine(37) in tRNA(Phe) + 5'-deoxyadenosine + L-methionine + CO2 + H2O [RHEA:36347]
Member: tRNA(Phe) 7-[(3-amino-3-carboxypropyl)-4-demethylwyosine(37)-N(4)]-methyltransferase (EC 2.1.1.282). Genes: TYW3 (A0A668S263)
  4-demethyl-7-[(3S)-3-amino-3-carboxypropyl]wyosine(37) in tRNA(Phe) + S-adenosyl-L-methionine = 7-[(3S)-3-amino-3-carboxypropyl]wyosine(37) in tRNA(Phe) + S-adenosyl-L-homocysteine + H(+) [RHEA:36635]
Member: tRNA(Phe) {7-[3-amino-3-(methoxycarbonyl)propyl]wyosine(37)-N}-methoxycarbonyltransferase (EC 2.3.1.231); tRNA(Phe) [7-(3-amino-3-carboxypropyl)wyosine(37)-O]-methyltransferase (EC 2.1.1.290). Genes: lcmt2 (A0A668RBR0)
  7-[(3S)-(3-amino-3-methoxycarbonyl)propyl]wyosine(37) in tRNA(Phe) + S-adenosyl-L-methionine + CO2 = wybutosine(37) in tRNA(Phe) + S-adenosyl-L-homocysteine + 2 H(+) [RHEA:37119]
  7-[(3S)-3-amino-3-carboxypropyl]wyosine(37) in tRNA(Phe) + S-adenosyl-L-methionine = 7-[(3S)-(3-amino-3-methoxycarbonyl)propyl]wyosine(37) in tRNA(Phe) + S-adenosyl-L-homocysteine [RHEA:36903]
